Organism: Actinoplanes campanulatus. Proteins placed by automatic annotation (unreviewed entries).

Member. Genes: FHR83_000082 (A0A7W5AA49)
  a CDP-1,2-diacyl-sn-glycerol + 1D-myo-inositol 3-phosphate = a 1,2-diacyl-sn-glycero-3-phospho-(1D-myo-inositol-3-phosphate) + CMP + H(+) [RHEA:60504]
  1,2-di-(9Z-octadecenoyl)-sn-glycero-3-cytidine-5'-diphosphate + 1D-myo-inositol 3-phosphate = 1,2-di-(9Z-octadecenoyl)-sn-glycero-3-phospho-(1D-myo-inositol-3-phosphate) + CMP + H(+) [RHEA:61216]

Pathway: phosphatidylinositol phosphate biosynthesis (phospholipid metabolism) in Actinoplanes campanulatus.
